MapMan bin: Secondary metabolism > terpenoids > cycloartenol biosynthesis
Species: Solanum lycopersicum
Database: MapMan bin assignment (MapMan store resource 539)
Identifier: 9.1.5
Parent bin: Secondary metabolism > terpenoids
Child terms with annotated genes: Secondary metabolism > terpenoids > cycloartenol biosynthesis > squalene synthase (4); Secondary metabolism > terpenoids > cycloartenol biosynthesis > squalene epoxidase (4); Secondary metabolism > terpenoids > cycloartenol biosynthesis > cycloartenol synthase (1)

Secondary metabolism > terpenoids > cycloartenol biosynthesis > squalene synthase (4):
Solyc10g054130, Solyc10g079040, SQS1, SQS4

Secondary metabolism > terpenoids > cycloartenol biosynthesis > squalene epoxidase (4):
BC2.1, bc2.1, Solyc02g063527, SQO1

Secondary metabolism > terpenoids > cycloartenol biosynthesis > cycloartenol synthase (1):
CAS1
